Organism: Salinicola corii. Proteins placed by automatic annotation (unreviewed entries).

Sub-pathway: L-ectoine from L-aspartate 4-semialdehyde
Step 1 of 3: diaminobutyrate--2-oxoglutarate transaminase (EC 2.6.1.76). Genes: ectB (F0A16_08005, A0A640WGA8)
  L-2,4-diaminobutanoate + 2-oxoglutarate = L-aspartate 4-semialdehyde + L-glutamate [RHEA:11160]
Step 2 of 3: diaminobutyrate acetyltransferase (EC 2.3.1.178). Genes: ectA (F0A16_08010, A0A640WGF7)
  L-2,4-diaminobutanoate + acetyl-CoA = (2S)-4-acetamido-2-aminobutanoate + CoA + H(+) [RHEA:16901]
Step 3 of 3: ectoine synthase (EC 4.2.1.108). Genes: ectC (F0A16_08000, A0A640WG78)
  (2S)-4-acetamido-2-aminobutanoate = L-ectoine + H2O [RHEA:17281]

Pathway: ectoine biosynthesis (amine and polyamine biosynthesis) in Salinicola corii.
